# Cellular respiration > tricarboxylic acid cycle > fumarase

Organism: Fragaria vesca
Source: MapMan bin assignment (PLAZA 5.0)

Genes assigned to this bin (2):
- FvH4_2g26121
- FvH4_2g26140

Identifier: 2.3.7
Parent bin: Cellular respiration > tricarboxylic acid cycle
